A KEGG organism pathway
Organism: Corynebacterium glaucum (Prokaryotes > Bacteria > Actinomycetota > Corynebacterium)
The steps and any description are KEGG's general ones. This genome's genes are matched to them by orthology.

Reactions
  UDP-N-acetyl-alpha-D-glucosamine => UDP-N-acetyl-3-(1-carboxyvinyl)-D-glucosamine. Phosphoenolpyruvate + UDP-N-acetyl-alpha-D-glucosamine <=> UDP-N-acetyl-3-(1-carboxyvinyl)-D-glucosamine + Orthophosphate (R00660, EC 2.5.1.7). Catalysed by UDP-N-acetylglucosamine 1-carboxyvinyltransferase: murA (CGLAU_10335).
  UDP-N-acetyl-3-(1-carboxyvinyl)-D-glucosamine => UDP-N-acetylmuramate. UDP-N-acetylmuramate + NAD+ <=> UDP-N-acetyl-3-(1-carboxyvinyl)-D-glucosamine + NADH + H+ (R03191, EC 1.3.1.98). Catalysed by UDP-N-acetylmuramate dehydrogenase: murB (CGLAU_01130).
  UDP-N-acetylmuramate => UDP-N-acetylmuramoyl-L-alanine. ATP + UDP-N-acetylmuramate + L-Alanine <=> ADP + Orthophosphate + UDP-N-acetylmuramoyl-L-alanine (R03193, EC 6.3.2.8). Catalysed by UDP-N-acetylmuramate--alanine ligase: murC (CGLAU_08385).
  UDP-N-acetylmuramoyl-L-alanine => UDP-N-acetylmuramoyl-L-alanyl-D-glutamate. ATP + UDP-N-acetylmuramoyl-L-alanine + D-Glutamate <=> ADP + Orthophosphate + UDP-N-acetylmuramoyl-L-alanyl-D-glutamate (R02783, EC 6.3.2.9). Catalysed by UDP-N-acetylmuramoylalanine--D-glutamate ligase: murD (CGLAU_08400).
  UDP-N-acetylmuramoyl-L-alanyl-gamma-D-glutamyl-L-lysine + D-Alanyl-D-alanine => UDPMurNAc(oyl-L-Ala-D-gamma-Glu-L-Lys-D-Ala-D-Ala). ATP + UDP-N-acetylmuramoyl-L-alanyl-gamma-D-glutamyl-L-lysine + D-Alanyl-D-alanine <=> ADP + Orthophosphate + UDPMurNAc(oyl-L-Ala-D-gamma-Glu-L-Lys-D-Ala-D-Ala) (R04573, EC 6.3.2.10). Catalysed by UDP-N-acetylmuramoyl-tripeptide--D-alanyl-D-alanine ligase: murF (CGLAU_08410).
  UDPMurNAc(oyl-L-Ala-D-gamma-Glu-L-Lys-D-Ala-D-Ala) + di-trans,poly-cis-Undecaprenyl phosphate => MurAc(oyl-L-Ala-D-gamma-Glu-L-Lys-D-Ala-D-Ala)-diphospho-undecaprenol. UDPMurNAc(oyl-L-Ala-D-gamma-Glu-L-Lys-D-Ala-D-Ala) + di-trans,poly-cis-Undecaprenyl phosphate <=> UMP + MurAc(oyl-L-Ala-D-gamma-Glu-L-Lys-D-Ala-D-Ala)-diphospho-undecaprenol (R05629, EC 2.7.8.13). Catalysed by phospho-N-acetylmuramoyl-pentapeptide-transferase: mraY (CGLAU_08405).
  MurAc(oyl-L-Ala-D-gamma-Glu-L-Lys-D-Ala-D-Ala)-diphospho-undecaprenol => Undecaprenyl-diphospho-N-acetylmuramoyl-(N-acetylglucosamine)-L-alanyl-gamma-D-glutamyl-L-lysyl-D-alanyl-D-alanine. MurAc(oyl-L-Ala-D-gamma-Glu-L-Lys-D-Ala-D-Ala)-diphospho-undecaprenol + UDP-N-acetyl-alpha-D-glucosamine <=> Undecaprenyl-diphospho-N-acetylmuramoyl-(N-acetylglucosamine)-L-alanyl-gamma-D-glutamyl-L-lysyl-D-alanyl-D-alanine + UDP (R05662, EC 2.4.1.227). Catalysed by UDP-N-acetylglucosamine--N-acetylmuramyl-(pentapeptide) pyrophosphoryl-undecaprenol N-acetylglucosamine transferase: murG1 (CGLAU_08390).
  Undecaprenyl-diphospho-N-acetylmuramoyl-(N-acetylglucosamine)-L-alanyl-gamma-D-glutamyl-L-lysyl-D-alanyl-D-alanine => Undecaprenyl-diphospho-N-acetylmuramoyl-(N-acetylglucosamine)-L-alanyl-D-isoglutaminyl-L-lysyl-D-alanyl-D-alanine. ATP + Undecaprenyl-diphospho-N-acetylmuramoyl-(N-acetylglucosamine)-L-alanyl-gamma-D-glutamyl-L-lysyl-D-alanyl-D-alanine + Ammonia <=> ADP + Orthophosphate + Undecaprenyl-diphospho-N-acetylmuramoyl-(N-acetylglucosamine)-L-alanyl-D-isoglutaminyl-L-lysyl-D-alanyl-D-alanine (R05030, EC 6.3.5.13). Catalysed by lipid II isoglutaminyl synthase (glutamine-hydrolysing): CGLAU_00670; lipid II isoglutaminyl synthase (glutamine-hydrolysing): CGLAU_00675.
  UDP-N-acetylmuramoyl-L-alanyl-D-glutamate => UDP-N-acetylmuramoyl-L-alanyl-gamma-D-glutamyl-meso-2,6-diaminopimelate. ATP + UDP-N-acetylmuramoyl-L-alanyl-D-glutamate + meso-2,6-Diaminoheptanedioate <=> ADP + Orthophosphate + UDP-N-acetylmuramoyl-L-alanyl-gamma-D-glutamyl-meso-2,6-diaminopimelate (R02788, EC 6.3.2.13). Catalysed by UDP-N-acetylmuramoyl-L-alanyl-D-glutamate--2,6-diaminopimelate ligase: murE (CGLAU_08415).
  UDP-N-acetylmuramoyl-L-alanyl-gamma-D-glutamyl-meso-2,6-diaminopimelate + D-Alanyl-D-alanine => UDP-N-acetylmuramoyl-L-alanyl-D-glutamyl-6-carboxy-L-lysyl-D-alanyl-D-alanine. ATP + UDP-N-acetylmuramoyl-L-alanyl-gamma-D-glutamyl-meso-2,6-diaminopimelate + D-Alanyl-D-alanine <=> ADP + Orthophosphate + UDP-N-acetylmuramoyl-L-alanyl-D-glutamyl-6-carboxy-L-lysyl-D-alanyl-D-alanine (R04617, EC 6.3.2.10). Catalysed by UDP-N-acetylmuramoyl-tripeptide--D-alanyl-D-alanine ligase: murF.
  UDP-N-acetylmuramoyl-L-alanyl-D-glutamyl-6-carboxy-L-lysyl-D-alanyl-D-alanine + di-trans,poly-cis-Undecaprenyl phosphate => Undecaprenyl-diphospho-N-acetylmuramoyl-L-alanyl-D-glutamyl-meso-2,6-diaminopimeloyl-D-alanyl-D-alanine. UDP-N-acetylmuramoyl-L-alanyl-D-glutamyl-6-carboxy-L-lysyl-D-alanyl-D-alanine + di-trans,poly-cis-Undecaprenyl phosphate <=> UMP + Undecaprenyl-diphospho-N-acetylmuramoyl-L-alanyl-D-glutamyl-meso-2,6-diaminopimeloyl-D-alanyl-D-alanine (R05630, EC 2.7.8.13). Catalysed by phospho-N-acetylmuramoyl-pentapeptide-transferase: mraY.
  Undecaprenyl-diphospho-N-acetylmuramoyl-L-alanyl-D-glutamyl-meso-2,6-diaminopimeloyl-D-alanyl-D-alanine => Undecaprenyl-diphospho-N-acetylmuramoyl-(N-acetylglucosamine)-L-alanyl-D-glutamyl-meso-2,6-diaminopimeloyl-D-alanyl-D-alanine. Undecaprenyl-diphospho-N-acetylmuramoyl-L-alanyl-D-glutamyl-meso-2,6-diaminopimeloyl-D-alanyl-D-alanine + UDP-N-acetyl-alpha-D-glucosamine <=> Undecaprenyl-diphospho-N-acetylmuramoyl-(N-acetylglucosamine)-L-alanyl-D-glutamyl-meso-2,6-diaminopimeloyl-D-alanyl-D-alanine + UDP (R05032, EC 2.4.1.227). Catalysed by UDP-N-acetylglucosamine--N-acetylmuramyl-(pentapeptide) pyrophosphoryl-undecaprenol N-acetylglucosamine transferase: murG1.
  UDP-N-acetyl-3-(1-carboxyvinyl)-D-glucosamine => UDP-N-acetylmuramate. UDP-N-acetylmuramate + NADP+ <=> UDP-N-acetyl-3-(1-carboxyvinyl)-D-glucosamine + NADPH + H+ (R03192, EC 1.3.1.98). Catalysed by UDP-N-acetylmuramate dehydrogenase: murB.
  D-Alanine <=> D-Alanyl-D-alanine. ATP + 2 D-Alanine <=> ADP + Orthophosphate + D-Alanyl-D-alanine (R01150, EC 6.3.2.4). Catalysed by D-alanine-D-alanine ligase: ddl (CGLAU_05810).
  trans,trans-Farnesyl diphosphate => di-trans,poly-cis-Undecaprenyl diphosphate. trans,trans-Farnesyl diphosphate + 8 Isopentenyl diphosphate <=> di-trans,poly-cis-Undecaprenyl diphosphate + 8 Diphosphate (R06447, EC 2.5.1.31). Catalysed by undecaprenyl diphosphate synthase: CGLAU_09360.
  di-trans,poly-cis-Undecaprenyl diphosphate => di-trans,poly-cis-Undecaprenyl phosphate. di-trans,poly-cis-Undecaprenyl diphosphate + H2O <=> di-trans,poly-cis-Undecaprenyl phosphate + Orthophosphate (R05627, EC 3.6.1.27). Catalysed by undecaprenyl-diphosphatase: uppP (CGLAU_06470).

Other genes on the map
  pbpB (CGLAU_08420): Penicillin-binding protein PbpB [K03587; EC 3.4.16.4]
  pbpA (CGLAU_00155): Penicillin-binding protein A [K05364]
  dacB (CGLAU_02550): D-alanyl-D-alanine carboxypeptidase DacB precursor [K07258; EC 3.4.16.4]
  dac (CGLAU_10790): D-alanyl-D-alanine carboxypeptidase precursor [K07259; EC 3.4.16.4, 3.4.21.-]

Compounds on the reference map, across all species
UDP-N-acetyl-alpha-D-glucosamine; D-Alanine; trans,trans-Farnesyl diphosphate; UDP-N-acetylmuramoyl-L-alanyl-D-glutamate; D-Alanyl-D-alanine; UDP-N-acetylmuramate; UDP-N-acetylmuramoyl-L-alanine; di-trans,poly-cis-Undecaprenyl diphosphate; UDP-N-acetyl-3-(1-carboxyvinyl)-D-glucosamine; UDPMurNAc(oyl-L-Ala-D-gamma-Glu-L-Lys-D-Ala-D-Ala); MurAc(oyl-L-Ala-D-gamma-Glu-L-Lys-D-Ala-D-Ala)-diphospho-undecaprenol; UDP-N-acetylmuramoyl-L-alanyl-gamma-D-glutamyl-meso-2,6-diaminopimelate; UDP-N-acetylmuramoyl-L-alanyl-D-glutamyl-6-carboxy-L-lysyl-D-alanyl-D-alanine; UDP-N-acetylmuramoyl-L-alanyl-gamma-D-glutamyl-L-lysine; Undecaprenyl-diphospho-N-acetylmuramoyl-(N-acetylglucosamine)-L-alanyl-gamma-D-glutamyl-L-lysyl-D-alanyl-D-alanine; Undecaprenyl-diphospho-N-acetylmuramoyl-(N-acetylglucosamine)-L-alanyl-D-isoglutaminyl-L-lysyl-D-alanyl-D-alanine; Undecaprenyl-diphospho-N-acetylmuramoyl-(N-acetylglucosamine)-L-alanyl-D-isoglutaminyl-L-lysyl-(glycyl)5-D-alanyl-D-alanine; Crosslinked peptidoglycan; Undecaprenyl-diphospho-N-acetylmuramoyl-L-alanyl-D-glutamyl-meso-2,6-diaminopimeloyl-D-alanyl-D-alanine; Undecaprenyl-diphospho-N-acetylmuramoyl-(N-acetylglucosamine)-L-alanyl-D-glutamyl-meso-2,6-diaminopimeloyl-D-alanyl-D-alanine; Undecaprenyl-diphospho-N-acetylmuramoyl-(N-acetylglucosamine)-L-alanyl-D-isoglutaminyl-L-lysyl-(glycyl)-D-alanyl-D-alanine; Undecaprenyl-diphospho-N-acetylmuramoyl-(N-acetylglucosamine)-L-alanyl-D-isoglutaminyl-L-lysyl-(glycyl)3-D-alanyl-D-alanine; Undecaprenyl-diphospho-N-acetylmuramoyl-(N-acetylglucosamine)-L-alanyl-gamma-D-glutamyl-L-lysyl-(L-alanyl-L-alanyl)-D-alanyl-D-alanine; Undecaprenyl-diphospho-N-acetylmuramoyl-(N-acetylglucosamine)-L-alanyl-gamma-D-glutamyl-L-lysyl-(L-alanyl)-D-alanyl-D-alanine; di-trans,poly-cis-Undecaprenyl phosphate; di-trans,poly-cis-Undecaprenol; UDP-N-acetyl-alpha-D-muramoyl-L-alanyl-L-glutamate

The pathway described above: Peptidoglycan biosynthesis - Corynebacterium glaucum
KEGG pathway cgv00550
Class: Metabolism > Glycan biosynthesis and metabolism

Peptidoglycan is a macromolecule made of long aminosugar strands cross-linked by short peptides. It forms the cell wall in bacteria surrounding the cytoplasmic membrane. The glycan strands are typically comprised of repeating N-acetylglucosamine (GlcNAc) and N-acetylmuramic acid (MurNAc) disaccharides. Each MurNAc is linked to a peptide of three to five amino acid residues. Disaccharide subunits are first assembled on the cytoplasmic side of the bacterial membrane on a polyisoprenoid anchor (lipid I and II). Polymerization of disaccharide subunits by transglycosylases and cross-linking of glycan strands by transpeptidases occur on the other side of the membrane. Bacterial cell wall biosynthesis inhibitors form a major class of antibiotics.

Related pathways
  D-Amino acid metabolism; Amino sugar and nucleotide sugar metabolism; Terpenoid backbone biosynthesis
